# Q8S7J3
Organism: Oryza sativa Japonica Group

Ligands in cell-cell communication lists:
- Os09g0533900 (Endoglucanase 24): listed by PlantPhoneDB; from orthologs